KEGG_RIBOSOME_BIOGENESIS_ATPASE
Populus trichocarpa, PlantGSEA

ribosome biogenesis ATPase

Genes (1):
- Potri.013G151600
